One subsystem of KBase model GCF_000195915.1, a genome-scale metabolic model of Thermoplasma acidophilum DSM 1728: 4 reactions and 2 genes.
The model file names no subsystems; reactions are grouped by the subsystem or pathway that their identifiers have in BiGG, VMH, KEGG or MetaCyc, so a group may be only a fragment of its pathway.

1. maltose glucohydrolase, EC 3.2.1.20
   H2O + Maltose → 2 D-Glucose  (cytosol)
   Genes: TA_RS01540

2. alpha,alpha-Trehalose-6-phosphate phosphoglucohydrolase, EC 3.2.1.122, 3.2.1.93
   D-Glucose + D-glucose-6-phosphate → H2O + Trehalose 6-phosphate  (cytosol)

3. cellobiose glucohydrolase, EC 3.2.1.21
   H2O + CELB → 2 beta-D-Glucose  (cytosol)
   Genes: TA_RS06835

4. cellobiose glucohydrolase, EC 3.2.1.21, 3.2.1.74
   H2O + CELB → 2 D-Glucose  (cytosol)
   Genes: TA_RS06835

Genes: TA_RS01540, TA_RS06835

Subsystem: Starch and sucrose metabolism